A KEGG organism pathway
Organism: Sulfitobacter indolifex (Prokaryotes > Bacteria > Alphaproteobacteria > Sulfitobacter)
Derived from the reference map by orthology, which does not show that the pathway is active here.

## Reactions
- L-Selenocysteine => L-Alanine + Hydrogen selenide. L-Selenocysteine + Reduced acceptor <=> Hydrogen selenide + L-Alanine + Acceptor (R03599, EC 4.4.1.16). Catalysed by cysteine desulfurase / selenocysteine lyase: sufS_1 (DSM14862_01461).
- Hydrogen selenide => Selenophosphoric acid. ATP + Hydrogen selenide + H2O <=> AMP + Selenophosphoric acid + Orthophosphate (R03595, EC 2.7.9.3). Catalysed by selenide, water dikinase: selD (DSM14862_03099).
- Selenate => Adenylyl selenate. ATP + Selenate <=> Diphosphate + Adenylyl selenate (R04929, EC 2.7.7.4). Catalysed by sulfate adenylyltransferase: sat_cysC (DSM14862_00697).
- L-Selenocysteine => L-Selenocystathionine. O-Phosphorylhomoserine + L-Selenocysteine <=> L-Selenocystathionine + Orthophosphate (R04944, EC 2.5.1.48). Catalysed by cystathionine gamma-synthase: metB (DSM14862_02009).
- L-Selenocystathionine => Selenohomocysteine. L-Selenocystathionine + H2O <=> Selenohomocysteine + Ammonia + Pyruvate (R04941, EC 4.4.1.13). Catalysed by cysteine-S-conjugate beta-lyase: patB (DSM14862_03090).
- Selenohomocysteine => L-Selenomethionine. Selenohomocysteine + 5-Methyltetrahydropteroyltri-L-glutamate <=> L-Selenomethionine + Tetrahydropteroyltri-L-glutamate (R09365, EC 2.1.1.13). Catalysed by 5-methyltetrahydrofolate--homocysteine methyltransferase: acsE (DSM14862_01463), metH_1 (DSM14862_01588).
- L-Selenomethionine => Methaneselenol. L-Selenomethionine + H2O <=> Methaneselenol + Ammonia + 2-Oxobutanoate (R04770, EC 4.4.1.11). Catalysed by methionine-gamma-lyase: mdeA (DSM14862_04007).
- L-Selenomethionine => Selenomethionyl-tRNA(Met). ATP + L-Selenomethionine + tRNA(Met) <=> AMP + Diphosphate + Selenomethionyl-tRNA(Met) (R04773, EC 6.1.1.10). Catalysed by methionyl-tRNA synthetase: metG (DSM14862_02213).
- L-Selenocysteine => L-Selenocystathionine. O-Succinyl-L-homoserine + L-Selenocysteine <=> L-Selenocystathionine + Succinate (R04946, EC 2.5.1.48). Catalysed by cystathionine gamma-synthase: metB.
- Selenite => Hydrogen selenide. Hydrogen selenide + 3 NADP+ + 3 H2O <=> Selenite + 3 NADPH + 5 H+ (R03596, EC 1.8.1.9). Catalysed by thioredoxin reductase (NADPH): trxB_1 (DSM14862_00698).
- Methylselenic acid => Methaneselenol. 2 NADPH + 2 H+ + Methylselenic acid <=> 2 NADP+ + 2 H2O + Methaneselenol (R09372, EC 1.8.1.9). Catalysed by thioredoxin reductase (NADPH): trxB_1.

Name of this pathway: Selenocompound metabolism - Sulfitobacter indolifex
KEGG pathway sinl00450
Class: Metabolism > Metabolism of other amino acids
